Glycine biosynthesis in Gimesia benthica

Class: Amino-acid biosynthesis. Proteins placed by automatic annotation (unreviewed entries).

Sub-pathway: glycine from L-serine
Step 1 of 1: glycine hydroxymethyltransferase (EC 2.1.2.1). Genes: glyA (F1728_03140, A0A6I6A9R1)
  (6R)-5,10-methylene-5,6,7,8-tetrahydrofolate + glycine + H2O = (6S)-5,6,7,8-tetrahydrofolate + L-serine [RHEA:15481]
